Acetylcholine binding and downstream events

Organism: Drosophila melanogaster
Source: Reactome R-DME-181431; GO: chemical synaptic transmission (GO:0007268)

Inferred computationally, by protein orthology, from the curated human pathway; names of forms and residue numbers follow that pathway's proteins.

PMID: 19126755, 18691557, 19481063, 11532443

Parent pathway: Neurotransmitter receptors and postsynaptic signal transmission
Sub-pathways:
- Presynaptic nicotinic acetylcholine receptors
- Postsynaptic nicotinic acetylcholine receptors

Genes (sub-pathways included) (10): nAChRalpha1, nAChRalpha2, nAChRalpha3, nAChRalpha4, nAChRalpha5, nAChRalpha6, nAChRalpha7, nAChRbeta1, nAChRbeta2, nAChRbeta3